Organism: Lodderomyces metapsilosis. Proteins placed by automatic annotation (unreviewed entries).

Member: alcohol oxidase (EC 1.1.3.13). Genes: I9W82_002364 (A0A8H7ZJI5), I9W82_002365 (A0A8H8DC65)
  a primary alcohol + O2 = an aldehyde + H2O2 [RHEA:19829]

Pathway: methane degradation (energy metabolism) in Lodderomyces metapsilosis.
